One subsystem of EMBL GEMs Salinicoccus qingdaonensis CGMCC 1 8895, a genome-scale metabolic model of Salinicoccus qingdaonensis CGMCC 1 8895: 77 reactions and 74 genes.
The model file names no subsystems; reactions are grouped by the subsystem or pathway that their identifiers have in BiGG, VMH, KEGG or MetaCyc, so a group may be only a fragment of its pathway.

reaction | equation | compartment | EC | gene rule | PMID
2 Phosphoglycolate transport inout via proton symport | H+ [extracellular space] + 2-Phosphoglycolate [extracellular space] ⇌ 2-Phosphoglycolate [cytosol] + H+ [cytosol] | several | - | - | -
3  AMP transport inout via proton symport | 3'-AMP [extracellular space] + H+ [extracellular space] ⇌ H+ [cytosol] + 3'-AMP [cytosol] | several | - | - | -
3  CMP transport in via proton symport | 3'-cmp [extracellular space] + H+ [extracellular space] ⇌ H+ [cytosol] + 3'-cmp [cytosol] | several | - | - | -
Guanosine 3  phsophate transport inout via proton symport | 3'-GMP [extracellular space] + H+ [extracellular space] ⇌ H+ [cytosol] + 3'-GMP [cytosol] | several | - | - | -
3  UMP transport in via proton symport | 3'-UMP [extracellular space] + H+ [extracellular space] ⇌ H+ [cytosol] + 3'-UMP [cytosol] | several | - | - | -
L arabinitol transport via passive diffusion | L Arabinitol [extracellular space] ⇌ L Arabinitol [cytosol] | several | - | - | -
N-Acetyl-D-glucosamine transport via PEP:Pyr PTS | Phosphoenolpyruvate [cytosol] + N-Acetyl-D-glucosamine [extracellular space] → N-Acetyl-D-glucosamine 6-phosphate [cytosol] + Pyruvate [cytosol] | several | - | WP_092984227.1 | -
Adenosine transport in via proton symport | Adenosine [extracellular space] + H+ [extracellular space] → Adenosine [cytosol] + H+ [cytosol] | several | - | WP_092985062.1 | -
L aspartate reversible transport via proton symport | L-Aspartate [extracellular space] + H+ [extracellular space] ⇌ L-Aspartate [cytosol] + H+ [cytosol] | several | - | WP_092987486.1 | -
R R  butanediol transport | R R 2 3 Butanediol [cytosol] ⇌ R R 2 3 Butanediol [extracellular space] | several | - | - | -
Cadmium transport out via ABC system | ATP [cytosol] + Cadmium [cytosol] + H2O [cytosol] → ADP [cytosol] + H+ [cytosol] + Phosphate [cytosol] + Cadmium [extracellular space] | several | 3.6.3.46 | WP_092984217.1 or WP_092984381.1 or WP_092987801.1 | -
Cadminum transport out via antiport | Cadmium [cytosol] + H+ [extracellular space] + Potassium [extracellular space] → H+ [cytosol] + Potassium [cytosol] + Cadmium [extracellular space] | several | - | WP_092985877.1 | -
Choline transport via ABC system | ATP [cytosol] + H2O [cytosol] + Choline [extracellular space] → ADP [cytosol] + Choline [cytosol] + H+ [cytosol] + Phosphate [cytosol] | several | - | WP_092984395.1 and WP_092984397.1 | -
Choline sulfate transport in via ABC system | ATP [cytosol] + H2O [cytosol] + Choline sulfate [extracellular space] → ADP [cytosol] + H+ [cytosol] + Phosphate [cytosol] + Choline sulfate [cytosol] | several | - | - | -
Chloride transport via proton antiport (2:1) (periplasm) | H+ [cytosol] + 2 Chloride [extracellular space] ⇌ 2 Chloride [cytosol] + H+ [extracellular space] | several | - | - | -
Cobalt transport via ABC system | ATP [cytosol] + H2O [cytosol] + Co2+ [extracellular space] → ADP [cytosol] + Co2+ [cytosol] + H+ [cytosol] + Phosphate [cytosol] | several | - | (WP_092983774.1 and WP_092983776.1) or (WP_092984591.1 and WP_092984593.1 and WP_092984595.1) | -
L-carnitine transport via ABC system | ATP [cytosol] + H2O [cytosol] + L-Carnitine [extracellular space] → ADP [cytosol] + L-Carnitine [cytosol] + H+ [cytosol] + Phosphate [cytosol] | several | - | WP_092984395.1 and WP_092984397.1 | -
Cytosine transport in via proton symport | Cytosine [extracellular space] + H+ [extracellular space] → Cytosine [cytosol] + H+ [cytosol] | several | - | WP_092986231.1 | -
Copper export via ATPase | ATP [cytosol] + Cu2+ [cytosol] + H2O [cytosol] → ADP [cytosol] + H+ [cytosol] + Phosphate [cytosol] + Cu2+ [extracellular space] | several | 3.6.3.4 | WP_092985276.1 or WP_092985844.1 or WP_092985846.1 | -
Cys Gly transport in via symport | Cys-Gly [extracellular space] + H+ [extracellular space] → Cys-Gly [cytosol] + H+ [cytosol] | several | - | - | -
Cytidine transport in via proton symport | Cytidine [extracellular space] + H+ [extracellular space] → Cytidine [cytosol] + H+ [cytosol] | several | - | WP_092985062.1 | -
D-alanine transport via proton symport | D-Alanine [extracellular space] + H+ [extracellular space] ⇌ D-Alanine [cytosol] + H+ [cytosol] | several | - | WP_052256205.1 or WP_092988171.1 | -
Dodecanoate transport via proton symport | Dodecanoate (n-C12:0) [periplasm] + H+ [periplasm] → Dodecanoate (n-C12:0) [cytosol] + H+ [cytosol] | several | - | - | -
D-serine transport via proton symport | H+ [extracellular space] + D-Serine [extracellular space] ⇌ H+ [cytosol] + D-Serine [cytosol] | several | - | WP_092988171.1 | -
Iron (II) transport via ABC system | ATP [cytosol] + H2O [cytosol] + Fe2+ [extracellular space] → ADP [cytosol] + Fe2+ [cytosol] + H+ [cytosol] + Phosphate [cytosol] | several | - | WP_092983897.1 | -
D-fructose transport via PEP:Pyr PTS | Phosphoenolpyruvate [cytosol] + D-Fructose [extracellular space] → D-Fructose 1-phosphate [cytosol] + Pyruvate [cytosol] | several | - | WP_092985980.1 or (WP_092983570.1 and WP_092983571.1 and WP_092985980.1) | -
Fumarate reversible transport via symport | Fumarate [extracellular space] + H+ [extracellular space] ⇌ Fumarate [cytosol] + H+ [cytosol] | several | - | - | -
Galactitol transport via PEP:Pyr PTS | Phosphoenolpyruvate [cytosol] + Galactitol [extracellular space] → Galactitol 1-phosphate [cytosol] + Pyruvate [cytosol] | several | - | - | -
D-glucose transport via PEP:Pyr PTS | Phosphoenolpyruvate [cytosol] + D-Glucose [extracellular space] → D-Glucose 6-phosphate [cytosol] + Pyruvate [cytosol] | several | - | WP_092984820.1 and WP_092988025.1 | -
D-glucuronate transport via proton symport, reversible | D-Glucuronate [extracellular space] + H+ [extracellular space] ⇌ D-Glucuronate [cytosol] + H+ [cytosol] | several | - | - | -
L-glutamate transport via ABC system | ATP [cytosol] + H2O [cytosol] + L-Glutamate [extracellular space] → ADP [cytosol] + L-Glutamate [cytosol] + H+ [cytosol] + Phosphate [cytosol] | several | 3.6.3.21 | WP_092984538.1 and WP_092984540.1 | -
L glutamate transport via proton symport  reversible | L-Glutamate [extracellular space] + H+ [extracellular space] ⇌ L-Glutamate [cytosol] + H+ [cytosol] | several | - | WP_092987486.1 or WP_092987500.1 | -
Na+/glutamate symport | L-Glutamate [extracellular space] + Sodium [extracellular space] → L-Glutamate [cytosol] + Sodium [cytosol] | several | - | WP_092987500.1 | -
Glycine betaine transport via ABC system | ATP [cytosol] + H2O [cytosol] + Glycine betaine [extracellular space] → ADP [cytosol] + Glycine betaine [cytosol] + H+ [cytosol] + Phosphate [cytosol] | several | - | (WP_092984395.1 and WP_092984397.1) or (WP_092986411.1 and WP_092986611.1 and WP_092986613.1) or (WP_092986609.1 and WP_092986611.1 and WP_092986613.1) | -
Glycine betaine transport via proton symport, reversible | Glycine betaine [extracellular space] + H+ [extracellular space] ⇌ Glycine betaine [cytosol] + H+ [cytosol] | several | - | WP_092984411.1 or WP_092986475.1 or WP_092986488.1 | -
Sn-Glycerol 3-phosphate transport via ABC system | ATP [cytosol] + H2O [cytosol] + Glycerol 3-phosphate [extracellular space] → ADP [cytosol] + Glycerol 3-phosphate [cytosol] + H+ [cytosol] + Phosphate [cytosol] | several | 3.6.3.20 | WP_092984110.1 and WP_092985895.1 and WP_092985897.1 | -
Hexadecanoate transport via proton symport | H+ [periplasm] + Hexadecanoate (n-C16:0) [periplasm] → H+ [cytosol] + Hexadecanoate (n-C16:0) [cytosol] | several | - | - | -
Hexanesulfonate transport via ABC system | ATP [cytosol] + H2O [cytosol] + Hexanesulfonate [extracellular space] → ADP [cytosol] + H+ [cytosol] + Phosphate [cytosol] + Hexanesulfonate [cytosol] | several | - | - | -
L isoleucine reversible transport via proton symport | H+ [extracellular space] + L-Isoleucine [extracellular space] ⇌ H+ [cytosol] + L-Isoleucine [cytosol] | several | - | WP_092984794.1 | -
Inositol transport in via proton symport | H+ [extracellular space] + Myo-Inositol [extracellular space] ⇌ H+ [cytosol] + Myo-Inositol [cytosol] | several | - | - | -
L leucine reversible transport via proton symport | H+ [extracellular space] + L-Leucine [extracellular space] ⇌ H+ [cytosol] + L-Leucine [cytosol] | several | - | WP_092984794.1 | -
L lysine transport out via proton antiport reversible | L-Lysine [cytosol] + H+ [extracellular space] → H+ [cytosol] + L-Lysine [extracellular space] | several | - | WP_092985312.1 | -
D malate transport in via proton symport | H+ [extracellular space] + D-Malate [extracellular space] → H+ [cytosol] + D-Malate [cytosol] | several | - | - | -
Malate HNa lactate antiporter | L-Lactate [cytosol] + Sodium [cytosol] + 2 H+ [extracellular space] + L-Malate [extracellular space] → 2 H+ [cytosol] + L-Malate [cytosol] + L-Lactate [extracellular space] + Sodium [extracellular space] | several | - | WP_092985234.1 | -
MALTHPabc | ATP [cytosol] + H2O [cytosol] + Maltoheptaose [extracellular space] → ADP [cytosol] + H+ [cytosol] + Maltoheptaose [cytosol] + Phosphate [cytosol] | several | - | - | -
L-methionine transport via ABC system | ATP [cytosol] + H2O [cytosol] + L-Methionine [extracellular space] → ADP [cytosol] + H+ [cytosol] + L-Methionine [cytosol] + Phosphate [cytosol] | several | - | (WP_092983871.1 and WP_092983873.1 and WP_092983875.1) or (WP_092987684.1 and WP_092987686.1 and WP_092987699.1) | -
L methionine S oxide transport via ABC system | ATP [cytosol] + H2O [cytosol] + L Methionine S oxide [extracellular space] → ADP [cytosol] + H+ [cytosol] + Phosphate [cytosol] + L Methionine S oxide [cytosol] | several | - | WP_092987684.1 and WP_092987686.1 and WP_092987699.1 | -
L methionine R oxide transport via ABC system | ATP [cytosol] + H2O [cytosol] + L methionine R oxide [extracellular space] → ADP [cytosol] + H+ [cytosol] + Phosphate [cytosol] + L methionine R oxide [cytosol] | several | - | WP_092987684.1 and WP_092987686.1 and WP_092987699.1 | -
Magnesium transport in/out via permease (no H+) | Magnesium [extracellular space] → Magnesium [cytosol] | several | - | WP_052256916.1 or WP_092984417.1 | -
Manganese transport via ABC system | ATP [cytosol] + H2O [cytosol] + Mn2+ [extracellular space] → ADP [cytosol] + H+ [cytosol] + Mn2+ [cytosol] + Phosphate [cytosol] | several | 3.6.3.35 | WP_092984211.1 or (WP_092986028.1 and WP_092986030.1) or (WP_092984663.1 and WP_092984665.1 and WP_092984667.1 and WP_092984669.1) | -
Manganese transport in via proton symport | H+ [extracellular space] + Mn2+ [extracellular space] → H+ [cytosol] + Mn2+ [cytosol] | several | - | WP_092987158.1 | -
Molybdate transport via ABC system | ATP [cytosol] + H2O [cytosol] + Molybdate [extracellular space] → ADP [cytosol] + H+ [cytosol] + Molybdate [cytosol] + Phosphate [cytosol] | several | 3.6.3.29 | - | -
Sodium proton antiporter (H:NA is 2) | Sodium [cytosol] + 2 H+ [extracellular space] → 2 H+ [cytosol] + Sodium [extracellular space] | several | - | WP_092986774.1 | -
Octadecanoate transport via proton symport | H+ [periplasm] + Octadecanoate (n-C18:0) [periplasm] → H+ [cytosol] + Octadecanoate (n-C18:0) [cytosol] | several | - | - | -
Octadecenoate transport via proton symport | H+ [periplasm] + Octadecenoate (n-C18:1) [periplasm] → H+ [cytosol] + Octadecenoate (n-C18:1) [cytosol] | several | - | - | -
Phosphate transport via ABC system | ATP [cytosol] + H2O [cytosol] + Phosphate [extracellular space] → ADP [cytosol] + H+ [cytosol] + 2 Phosphate [cytosol] | several | 3.6.3.27 | WP_092987616.1 or (WP_092986040.1 and WP_092986042.1 and WP_092986044.1 and WP_092986046.1) | -
Phosphate transport in/out via three Na+ symporter | 3 Sodium [extracellular space] + Phosphate [extracellular space] → 3 Sodium [cytosol] + Phosphate [cytosol] | several | - | WP_092986321.1 | -
L-proline transport via ABC system | ATP [cytosol] + H2O [cytosol] + L-Proline [extracellular space] → ADP [cytosol] + H+ [cytosol] + Phosphate [cytosol] + L-Proline [cytosol] | several | - | (WP_092984395.1 and WP_092984397.1) or (WP_092986609.1 and WP_092986611.1 and WP_092986613.1) | -
Raffinose transport in via proton symport | H+ [extracellular space] + Raffinose [extracellular space] → H+ [cytosol] + Raffinose [cytosol] | several | - | - | -
Riboflavin transport in via proton symport | H+ [extracellular space] + Riboflavin [extracellular space] → H+ [cytosol] + Riboflavin [cytosol] | several | - | WP_092984918.1 | -
Sulfate transport in via proton symport | H+ [extracellular space] + Sulfate [extracellular space] → H+ [cytosol] + Sulfate [cytosol] | several | - | WP_092986367.1 | -
Spermidine transport via ABC system | ATP [cytosol] + H2O [cytosol] + Spermidine [extracellular space] → ADP [cytosol] + H+ [cytosol] + Phosphate [cytosol] + Spermidine [cytosol] | several | 3.6.3.31 | - | -
Sulfur diffusion | Sulfur [extracellular space] ⇌ Sulfur [cytosol] | several | - | none (spontaneous) | -
Sucrose transport via PEP:Pyr PTS | Phosphoenolpyruvate [cytosol] + Sucrose [extracellular space] → Pyruvate [cytosol] + Sucrose 6-phosphate [cytosol] | several | - | WP_092983570.1 and WP_092983571.1 and WP_092986325.1 | -
Tartrate/succinate antiporter | Succinate [cytosol] + L-tartrate [extracellular space] ⇌ L-tartrate [cytosol] + Succinate [extracellular space] | several | - | - | -
Thymidine transport in via proton symport | H+ [extracellular space] + Thymidine [extracellular space] → H+ [cytosol] + Thymidine [cytosol] | several | - | WP_092985062.1 | -
Trehalose transport via PEP:Pyr PTS | Phosphoenolpyruvate [cytosol] + Trehalose [extracellular space] → Pyruvate [cytosol] + Alpha,alpha'-Trehalose 6-phosphate [cytosol] | several | 2.7.1.69 | WP_092988137.1 | -
Tetradecanoate transport via proton symport | H+ [periplasm] + Tetradecanoate (n-C14:0) [periplasm] → H+ [cytosol] + Tetradecanoate (n-C14:0) [cytosol] | several | - | - | -
Uracil transport in via proton symport | H+ [extracellular space] + Uracil [extracellular space] → H+ [cytosol] + Uracil [cytosol] | several | - | WP_092983642.1 or WP_092988303.1 | -
Urate permease | H+ [extracellular space] + Urate [extracellular space] ⇌ H+ [cytosol] + Urate [cytosol] | several | - | WP_092987766.1 | -
L valine reversible transport via proton symport | H+ [extracellular space] + L-Valine [extracellular space] ⇌ H+ [cytosol] + L-Valine [cytosol] | several | - | WP_092984794.1 | -
Xanthine transport in via proton symport | H+ [extracellular space] + Xanthine [extracellular space] → H+ [cytosol] + Xanthine [cytosol] | several | - | WP_092987766.1 | -
Nitrite transport in via proton symport, reversible | H+ [extracellular space] + Nitrite [extracellular space] ⇌ H+ [cytosol] + Nitrite [cytosol] | several | - | WP_092986516.1 | -
Nitrite transport out via proton antiport | Nitrite [cytosol] + H+ [extracellular space] → H+ [cytosol] + Nitrite [extracellular space] | several | - | WP_092985537.1 or WP_092986516.1 | -
Nitrate transport in via nitrite antiport | Nitrite [cytosol] + Nitrate [extracellular space] → Nitrate [cytosol] + Nitrite [extracellular space] | several | - | WP_092985537.1 | -
Zinc transport out via antiport | Zinc [cytosol] + H+ [extracellular space] + Potassium [extracellular space] → H+ [cytosol] + Potassium [cytosol] + Zinc [extracellular space] | several | - | WP_092985877.1 | -
Zinc transport via ABC system | ATP [cytosol] + H2O [cytosol] + Zinc [extracellular space] → ADP [cytosol] + H+ [cytosol] + Phosphate [cytosol] + Zinc [cytosol] | several | 3.6.3.5 | WP_092984211.1 or (WP_092986028.1 and WP_092986030.1) | -

Subsystem: Transport